Glycerol degradation via glycerol kinase pathway in Deinococcus terrestris

Class: Polyol metabolism. Proteins placed by automatic annotation (unreviewed entries).

Sub-pathway: sn-glycerol 3-phosphate from glycerol
Step 1 of 1: glycerol kinase (EC 2.7.1.30). Genes: glpK (F8S09_07720, A0A7X1TRA1)
  glycerol + ATP = sn-glycerol 3-phosphate + ADP + H(+) [RHEA:21644]
